Organism: Arabidopsis lyrata
Source: PlantRegMap
Method: promoter scan with the factor's binding motif, no further support

Genes with the motif in their promoter (328):
312350 312620 313907 313911 314947 315143 317800 317804 318499 319434 320180 320428 321255 323049 323150 325092 325159 325224 325669 325730 326573 329212 330836 331106 331540
332873 332964 333172 333379 333410 334176 336036 336460 337252 337335 339633 339887 340841 342218 342629 342733 342794 344798 347079 347816 349113 350119 350417 352546 353505
354856 356632 357226 357356 470401 470554 471009 471740 471741 471839 471937 472536 472790 473025 473236 473518 473537 473858 474319 474386 475243 475277 475343 475362 475449
475492 475539 475731 476066 476412 476572 476805 476825 476906 477299 477360 477706 477807 477888 478023 478762 478855 479334 479599 479992 480266 480419 480492 480534 480586
480677 480824 480858 481138 481248 481405 481471 481927 481966 482208 482417 483040 483445 483929 483964 484214 484365 485272 485311 485462 485641 485694 485710 485944 485977
486423 486548 486617 486618 486775 486958 486975 487319 487404 487431 487692 487708 488585 489094 489292 489293 489449 489558 489574 489866 489958 490168 490527 490927 490928
491120 491295 491296 491392 491551 491573 491676 491825 492004 492319 492320 492396 492441 492497 492613 492783 492977 493082 493370 493531 493576 494215 494525 494786 495017
495187 495199 495701 495716 495765 495771 496278 496327 496786 496902 496955 497125 497160 887303 887530 889612 890175 891049 891098 892159 893605 894572 895260 895553 896262
896359 897677 898568 898662 899237 899647 900224 900301 900438 901916 902101 902880 904278 904620 904852 905070 906322 906811 907221 907482 907930 907996 908768 909031 911724
911872 912173 912993 913090 913352 913493 915270 915450 915796 915810 916046 916348 916778 916997 917192 917332 919252 920650 921165 921522 922468 922615 922616 922868 923074
923618 923687 923704 923802 924096 924260 925188 925196 925799 926322 926734 926902 927319 927543 927795 928133 928392 929022 929843 929853 930560 931106 931413 932548 932553
932960 932974 933144 933241 933377 933807 933868 934280 934539 934828 937058 937205 937424 938125 938452 938486 938734 939070 939118 939340 939408 939486 940096 941293 941399
942073 942093 942611 943458 943584 943871 944501 944637 944768 944869 944914 945959 945968 946177 946470 947157 947283 947302 948498 949037 949166 950304 950348 950468 951610
951646 951689 952636

Regulon: 486333 targets
